Organism: Digitaria exilis
Source: MapMan bin assignment (PLAZA 5.0)

Genes assigned to this bin (6):
Dexi1A01G0020160 Dexi1B01G0018870 Dexi2A01G0017960 Dexi2B01G0016890 Dexi7A01G0011350 Dexi7B01G0012150

MapMan bin: Polyamine metabolism > spermidine biosynthesis > S-adenosyl methionine decarboxylase
Identifier: 8.2.1
Parent bin: Polyamine metabolism > spermidine biosynthesis
